One subsystem of EMBL GEMs Arenimonas donghaensis DSM 18148 HO3 R19, a genome-scale metabolic model of Arenimonas donghaensis DSM 18148 HO3 R19: 6 reactions and 9 genes.
The model file names no subsystems; reactions are grouped by the subsystem or pathway that their identifiers have in BiGG, VMH, KEGG or MetaCyc, so a group may be only a fragment of its pathway.

- ATP + L-Glutamate + Ammonium → ADP + L-Glutamine + H+ + Phosphate in the cytosol. Glutamine synthetase (EC 6.3.1.2), encoded by WP_034220451.1 or WP_034224190.1.
- L-Glutamine + H2O → L-Glutamate + Ammonium in the cytosol. Glutaminase (EC 6.3.5.5), encoded by WP_034224796.1.
- L-Glutamate + H+ → 4-Aminobutanoate + CO2 in the cytosol. Glutamate Decarboxylase (EC 4.1.1.15), encoded by WP_034224900.1.
- L-Glutamate + H2O + Nicotinamide adenine dinucleotide → 2-Oxoglutarate + H+ + Nicotinamide adenine dinucleotide - reduced + Ammonium in the cytosol. Glutamate dehydrogenase  NAD (EC 1.4.1.4), encoded by WP_084695840.1.
- 2-Oxoglutarate + L-Glutamine + H+ + Nicotinamide adenine dinucleotide - reduced → 2 L-Glutamate + Nicotinamide adenine dinucleotide in the cytosol. Glutamate synthase  NADH2 (EC 1.4.1.14), encoded by WP_034220156.1 and WP_034221463.1.
- 2-Oxoglutarate + L-Glutamine + H+ + Nicotinamide adenine dinucleotide phosphate - reduced → 2 L-Glutamate + Nicotinamide adenine dinucleotide phosphate in the cytosol. Glutamate synthase (NADPH) (EC 1.4.1.13), encoded by WP_034224163.1 and WP_034224165.1.

Genes: WP_034220451.1, WP_034224190.1, WP_034224900.1, WP_084695840.1, WP_034224796.1, WP_034220156.1, WP_034221463.1, WP_034224163.1, WP_034224165.1

Subsystem: Glutamate metabolism